Protoporphyrin-IX biosynthesis in Leifsonia shinshuensis

Class: Porphyrin-containing compound metabolism. Proteins placed by automatic annotation (unreviewed entries).

Sub-pathway: 5-aminolevulinate from L-glutamyl-tRNA(Glu)
Step 1 of 2: glutamyl-tRNA reductase (EC 1.2.1.70). Genes: hemA (HNR13_000209, A0A853CN88)
  (S)-4-amino-5-oxopentanoate + tRNA(Glu) + NADP(+) = L-glutamyl-tRNA(Glu) + NADPH + H(+) [RHEA:12344]
Step 2 of 2: glutamate-1-semialdehyde 2,1-aminomutase (EC 5.4.3.8). Genes: hemL (HNR13_000198, A0A853CQZ3)
  (S)-4-amino-5-oxopentanoate = 5-aminolevulinate [RHEA:14265]

Sub-pathway: coproporphyrinogen-III from 5-aminolevulinate
Step 1 of 4: porphobilinogen synthase (EC 4.2.1.24). Genes: HNR13_000199 (A0A853CN77)
  2 5-aminolevulinate = porphobilinogen + 2 H2O + H(+) [RHEA:24064]
Step 4 of 4: uroporphyrinogen decarboxylase (EC 4.1.1.37). Genes: hemE (HNR13_000208, A0A853CR06)
  uroporphyrinogen III + 4 H(+) = coproporphyrinogen III + 4 CO2 [RHEA:19865]
